Organism: Quercus lobata
Source: MapMan bin assignment (PLAZA 5.0)

Component MPC1 (2):
- LOC115962749 (mitochondrial pyruvate carrier 1)
- LOC115978235 (mitochondrial pyruvate carrier 1-like)

Component MPC2 (3):
LOC115955152, LOC115962557, QL08p007428

MapMan bin: Lipid metabolism > fatty acid biosynthesis > citrate shuttle > MPC pyruvate carrier complex
Identifier: 5.1.1.5
Parent bin: Lipid metabolism > fatty acid biosynthesis > citrate shuttle
Child terms with annotated genes: Lipid metabolism > fatty acid biosynthesis > citrate shuttle > MPC pyruvate carrier complex > component MPC1 (2); Lipid metabolism > fatty acid biosynthesis > citrate shuttle > MPC pyruvate carrier complex > component MPC2 (3)
